Organism: Burkholderia latens. Proteins placed by automatic annotation (unreviewed entries).

Sub-pathway: sn-glycerol 3-phosphate from glycerol
Step 1 of 1: glycerol kinase (EC 2.7.1.30). Genes: glpK (F7R21_25635, A0A6H9T4V8)
  glycerol + ATP = sn-glycerol 3-phosphate + ADP + H(+) [RHEA:21644]

Pathway: glycerol degradation via glycerol kinase pathway (polyol metabolism) in Burkholderia latens.
